Organism: Marmota marmota marmota. Proteins placed by automatic annotation (unreviewed entries).

Sub-pathway: D-ribose 5-phosphate from D-ribulose 5-phosphate (non-oxidative stage)
Step 1 of 1: ribose-5-phosphate isomerase (EC 5.3.1.6). Genes: RPIA (A0A8C5Z423)
  aldehydo-D-ribose 5-phosphate = D-ribulose 5-phosphate [RHEA:14657]

Sub-pathway: D-glyceraldehyde 3-phosphate and beta-D-fructose 6-phosphate from D-ribose 5-phosphate and D-xylulose 5-phosphate (non-oxidative stage)
Step 2 of 3: transaldolase (EC 2.2.1.2). Genes: TALDO1 (A0A8C5YXU1)
  D-sedoheptulose 7-phosphate + D-glyceraldehyde 3-phosphate = D-erythrose 4-phosphate + beta-D-fructose 6-phosphate [RHEA:17053]

Sub-pathway: D-ribulose 5-phosphate from D-glucose 6-phosphate (oxidative stage)
Step 1 of 3: glucose-6-phosphate dehydrogenase (NADP(+)) (EC 1.1.1.49); glucose-6-phosphate dehydrogenase [NAD(P)(+)] (EC 1.1.1.363). Genes: G6PD (A0A8C5ZLB5)
  D-glucose 6-phosphate + NADP(+) = 6-phospho-D-glucono-1,5-lactone + NADPH + H(+) [RHEA:15841]
Step 2 of 3: 6-phosphogluconolactonase (EC 3.1.1.31). Genes: PGLS (A0A8C5YI30)
  6-phospho-D-glucono-1,5-lactone + H2O = 6-phospho-D-gluconate + H(+) [RHEA:12556]
Step 2 of 3: 6-phosphogluconolactonase (EC 3.1.1.31); glucose-6-phosphate dehydrogenase (NADP(+)) (EC 1.1.1.49); glucose-6-phosphate dehydrogenase [NAD(P)(+)] (EC 1.1.1.363); glucose 1-dehydrogenase [NAD(P)(+)] (EC 1.1.1.47). Genes: H6PD (A0A8C5ZV08)
  6-phospho-D-glucono-1,5-lactone + H2O = 6-phospho-D-gluconate + H(+) [RHEA:12556]
  D-glucose 6-phosphate + NADP(+) = 6-phospho-D-glucono-1,5-lactone + NADPH + H(+) [RHEA:15841]
  D-glucose 6-phosphate + NAD(+) = 6-phospho-D-glucono-1,5-lactone + NADH + H(+) [RHEA:38215]
  D-galactose 6-phosphate + NAD(+) = 6-phospho-D-galactono-1,5-lactone + NADH + H(+) [RHEA:62076]
  D-glucose + NADP(+) = D-glucono-1,5-lactone + NADPH + H(+) [RHEA:14405]
  D-glucose + NAD(+) = D-glucono-1,5-lactone + NADH + H(+) [RHEA:14293]
  2-deoxy-D-glucose 6-phosphate + NAD(+) = 2-deoxy-6-phospho-D-glucono-1,5-lactone + NADH + H(+) [RHEA:62064]
  D-glucosamine 6-phosphate + NADP(+) = 2-amino-2-deoxy-6-phospho-D-glucono-1,5-lactone + NADPH + 2 H(+) [RHEA:62088]
  D-glucose 6-sulfate + NADP(+) = 6-sulfo-D-glucono-1,5-lactone + NADPH + H(+) [RHEA:62080]
  2-deoxy-D-glucose 6-phosphate + NADP(+) = 2-deoxy-6-phospho-D-glucono-1,5-lactone + NADPH + H(+) [RHEA:62068]
  D-galactose 6-phosphate + NADP(+) = 6-phospho-D-galactono-1,5-lactone + NADPH + H(+) [RHEA:62072]
Step 3 of 3: phosphogluconate dehydrogenase (NADP(+)-dependent, decarboxylating) (EC 1.1.1.44). Genes: PGD (A0A8C5ZS94)
  6-phospho-D-gluconate + NADP(+) = D-ribulose 5-phosphate + CO2 + NADPH [RHEA:10116]

Pathway: pentose phosphate pathway (carbohydrate degradation) in Marmota marmota marmota.
